Organism: Spirodela polyrhiza
Source: MapMan bin assignment (MapMan store resource 545)

Genes assigned to this bin (1):
- spipo1g0097300

MapMan bin: Photosynthesis > photophosphorylation > chlororespiration > NADH dehydrogenase-like (NDH) complex > assembly and maintenance > assembly factor (CRR1)
Identifier: 1.1.8.1.6.3
Parent bin: Photosynthesis > photophosphorylation > chlororespiration > NADH dehydrogenase-like (NDH) complex > assembly and maintenance
